3,4-dihydroxybenzoate biosynthesis in Monilinia fructicola

Class: Aromatic compound metabolism. Proteins placed by automatic annotation (unreviewed entries).

Sub-pathway: 3,4-dihydroxybenzoate from 3-dehydroquinate
Step 1 of 2: 3-dehydroquinate dehydratase (EC 4.2.1.10). Genes: qutE (EYC84_000723, A0A5M9JID2)
  3-dehydroquinate = 3-dehydroshikimate + H2O [RHEA:21096]
